MapMan bin: External stimuli response > pathogen > pattern-triggered immunity (PTI) network
Species: Panicum hallii
Database: MapMan bin assignment (PLAZA 5.0)
Identifier: 26.9.1
Parent bin: External stimuli response > pathogen
Child terms with annotated genes: External stimuli response > pathogen > pattern-triggered immunity (PTI) network > bacterial elicitor response (12); External stimuli response > pathogen > pattern-triggered immunity (PTI) network > fungal elicitor response (10); External stimuli response > pathogen > pattern-triggered immunity (PTI) network > nematode elicitor response (2)

External stimuli response > pathogen > pattern-triggered immunity (PTI) network > bacterial elicitor response (12):
Pahal.7G175400, Pahal.9G236200, Pahal.9G514800, Pahal.9G616500, Pahal.7G293500, Pahal.9G030000, Pahal.1G279100, Pahal.1G450000, Pahal.9G399200, Pahal.6G051200, Pahal.3G090900, Pahal.5G001900

External stimuli response > pathogen > pattern-triggered immunity (PTI) network > fungal elicitor response (10):
- Pahal.1G244400
- Pahal.3G306400
- Pahal.2G355700
- Pahal.9G615900
- Pahal.7G127800
- Pahal.5G026800
- Pahal.2G500400
- Pahal.6G283600
- Pahal.1G244500
- Pahal.2G485500

External stimuli response > pathogen > pattern-triggered immunity (PTI) network > nematode elicitor response (2):
Pahal.6G125100, Pahal.2G436500
